L-methionine biosynthesis via salvage pathway in Gigaspora rosea

Class: Amino-acid biosynthesis. Proteins placed by automatic annotation (unreviewed entries).

Sub-pathway: S-methyl-5-thio-alpha-D-ribose 1-phosphate from S-methyl-5'-thioadenosine (phosphorylase route)
Step 1 of 1: S-methyl-5'-thioadenosine phosphorylase (EC 2.4.2.28). Genes: C2G38_2221133 (A0A397U3P2)
  S-methyl-5'-thioadenosine + phosphate = 5-(methylsulfanyl)-alpha-D-ribose 1-phosphate + adenine [RHEA:11852]

Sub-pathway: L-methionine from S-methyl-5-thio-alpha-D-ribose 1-phosphate
Step 1 of 6: S-methyl-5-thioribose-1-phosphate isomerase (EC 5.3.1.23). Genes: MRI1 (C2G38_2222758, A0A397U255)
  5-(methylsulfanyl)-alpha-D-ribose 1-phosphate = 5-(methylsulfanyl)-D-ribulose 1-phosphate [RHEA:19989]
Step 2 of 6: methylthioribulose 1-phosphate dehydratase (EC 4.2.1.109). Genes: MDE1 (C2G38_1974763, A0A397UXW5)
  5-(methylsulfanyl)-D-ribulose 1-phosphate = 5-methylsulfanyl-2,3-dioxopentyl phosphate + H2O [RHEA:15549]
